Lysine degradation - Microbacterium resistens
KEGG pathway mrn00310
Organism: Microbacterium resistens (Prokaryotes > Bacteria > Actinomycetota > Microbacterium)
Projected from a reference pathway through KEGG orthologs, so not all of it need apply to this organism.
Class: Metabolism > Amino acid metabolism

Reactions:
5-Aminopentanoate <=> 5-Oxopentanoate. 5-Aminopentanoate + 2-Oxoglutarate <=> 5-Oxopentanoate + L-Glutamate (R02274, EC 2.6.1.48). Catalysed by 4-aminobutyrate aminotransferase / (S)-3-amino-2-methylpropionate transaminase / 5-aminovalerate transaminase: gabT (K8F61_06320), gabT (K8F61_09140).
5-Oxopentanoate <=> Glutarate. 5-Oxopentanoate + NAD+ + H2O <=> Glutarate + NADH + H+ (R02401, EC 1.2.1.20). Catalysed by succinate-semialdehyde dehydrogenase / glutarate-semialdehyde dehydrogenase: K8F61_09115, K8F61_09120.
Glutaryl-CoA => Crotonoyl-CoA. Glutaryl-CoA + Electron-transferring flavoprotein <=> Crotonoyl-CoA + Reduced electron-transferring flavoprotein + CO2 (R02488, EC 1.3.8.6). Catalysed by glutaryl-CoA dehydrogenase: K8F61_06315, K8F61_08960.
Crotonoyl-CoA => (S)-3-Hydroxybutanoyl-CoA. (S)-3-Hydroxybutanoyl-CoA <=> Crotonoyl-CoA + H2O (R03026, EC 4.2.1.17). Catalysed by enoyl-CoA hydratase: K8F61_15725.
Acetoacetyl-CoA => Acetyl-CoA. 2 Acetyl-CoA <=> CoA + Acetoacetyl-CoA (R00238, EC 2.3.1.9). Catalysed by acetyl-CoA C-acetyltransferase: K8F61_06670, K8F61_15865.
L-Lysine <=> D-Lysine (R00460, EC 5.1.1.10). Catalysed by amino-acid racemase: K8F61_03635.
Enzyme N6-(dihydrolipoyl)lysine => Enzyme N6-(lipoyl)lysine. Enzyme N6-(dihydrolipoyl)lysine + NAD+ <=> Enzyme N6-(lipoyl)lysine + NADH + H+ (R07618, EC 1.8.1.4). Catalysed by dihydrolipoyl dehydrogenase: lpdA (K8F61_02360), lpdA (K8F61_04805).
4-Trimethylammoniobutanal => 4-Trimethylammoniobutanoate. 4-Trimethylammoniobutanal + NAD+ + H2O <=> 4-Trimethylammoniobutanoate + NADH + H+ (R03283, EC 1.2.1.3). Catalysed by aldehyde dehydrogenase (NAD+): K8F61_02860.
